A KEGG organism pathway
Organism: Salinisphaera sp. LB1 (Prokaryotes > Bacteria > other Gammaproteobacteria > Salinisphaera)
The steps and any description are KEGG's general ones. This genome's genes are matched to them by orthology.

Reaction sequence 1:
1) Acetyl-CoA <=> Acetyl phosphate. Acetyl-CoA + Orthophosphate <=> CoA + Acetyl phosphate (R00230, EC 2.3.1.8). Catalysed by phosphate acetyltransferase: SALB1_2945.
2) Acetyl phosphate <=> Acetate. ATP + Acetate <=> ADP + Acetyl phosphate (R00315, EC 2.7.2.1). Catalysed by acetate kinase: SALB1_2985.

Further reactions:
L-Cysteate => Taurine. L-Cysteate <=> Taurine + CO2 (R01682, EC 4.1.1.15). Catalysed by glutamate decarboxylase: SALB1_2955.
L-Glutamate => 2-Oxoglutarate. L-Glutamate + NAD+ + H2O <=> 2-Oxoglutarate + Ammonia + NADH + H+ (R00243, EC 1.4.1.2). Catalysed by glutamate dehydrogenase: SALB1_3583.
Taurine => 5-L-Glutamyl-taurine. (5-L-Glutamyl)-peptide + Taurine <=> Peptide + 5-L-Glutamyl-taurine (R01687, EC 2.3.2.2). Catalysed by gamma-glutamyltranspeptidase / glutathione hydrolase: SALB1_2490.
L-Alanine <=> Pyruvate. L-Alanine + NAD+ + H2O <=> Pyruvate + Ammonia + NADH + H+ (R00396, EC 1.4.1.1). Catalysed by alanine dehydrogenase: SALB1_0565, SALB1_1857.
3-Sulfino-L-alanine => Hypotaurine. 3-Sulfino-L-alanine <=> Hypotaurine + CO2 (R02466, EC 4.1.1.15). Catalysed by glutamate decarboxylase: SALB1_2955.

This pathway is Taurine and hypotaurine metabolism - Salinisphaera sp. LB1.
KEGG pathway saln00430
Class: Metabolism > Metabolism of other amino acids

Modules complete in this genome:
Phosphate acetyltransferase-acetate kinase pathway, acetyl-CoA => acetate (M00579)
